Entner-Doudoroff pathway in Marinagarivorans cellulosilyticus GE09

Genome GCF_021655555.1 (Gammaproteobacteria); 1 of 1 orthologous groups present.

- Eda, 2-keto-3-deoxy-6-phosphogluconate aldolase (COG0800; EC 4.1.2.14): MARGE09_RS07130 (WP_236986650.1, 208 aa)
  2-dehydro-3-deoxy-6-phospho-D-gluconate = D-glyceraldehyde 3-phosphate + pyruvate
